MapMan bin: Photosynthesis > photophosphorylation > chlororespiration > NADH dehydrogenase-like (NDH) complex > subcomplex A > component NdhN
Species: Dioscorea dumetorum
Database: MapMan bin assignment (PLAZA 5.0)
Identifier: 1.1.8.1.2.7
Parent bin: Photosynthesis > photophosphorylation > chlororespiration > NADH dehydrogenase-like (NDH) complex > subcomplex A

Genes assigned to this bin (3):
- DDU272G0202
- DDU272G0305
- DDU274G0630
